Protein homeostasis > proteolysis > metallopeptidase activities > M48 families
Oryza brachyantha, MapMan bin assignment (PLAZA 5.0)

Identifier: 19.4.5.5
Parent bin: Protein homeostasis > proteolysis > metallopeptidase activities
Child terms with annotated genes: Protein homeostasis > proteolysis > metallopeptidase activities > M48 families > zinc metalloprotease (PGM48) (1); Protein homeostasis > proteolysis > metallopeptidase activities > M48 families > zinc metalloprotease (STE24) (1); Protein homeostasis > proteolysis > metallopeptidase activities > M48 families > zinc metalloprotease (OMA1) (1)

Protein homeostasis > proteolysis > metallopeptidase activities > M48 families > zinc metalloprotease (PGM48) (1):
- LOC102701607 (protease HtpX homolog)

Protein homeostasis > proteolysis > metallopeptidase activities > M48 families > zinc metalloprotease (STE24) (1):
LOC102713600

Protein homeostasis > proteolysis > metallopeptidase activities > M48 families > zinc metalloprotease (OMA1) (1):
OB02G38620
